fatty acid elongation -- saturated in Minicystis rosea
Subsystem of Minicystis-rosea (paromita98/RECONSTRUCTION-OF-GENOME-SCALE-METABOLIC-MODEL), a genome-scale metabolic model of Minicystis rosea. It holds 61 reactions and 12 genes.

reaction | equation | compartment | EC | gene rule | PMID
Dodecanoyl-[acyl-carrier protein]:malonyl-CoA C-acyltransferase(decarboxylating, oxoacyl- and enoyl-reducing) | H+ + NADH + (2E)-Dodecenoyl-[acp] → NAD + Dodecanoyl-ACP | cytosol | 2.3.1.86 | NZ_CP016211_1_13304001_13305551 or NZ_CP016211_1_13551650_13550145 or NZ_CP016211_1_3178756_3177104 or NZ_CP016211_1_5282130_5280631 or NZ_CP016211_1_8035431_8036960 or NZ_CP016211_1_8438867_8440465 or NZ_CP016211_1_9373393_9375018 | -
dodecanoyl-[acyl-carrier-protein]:malonyl-[acyl-carrier-protein] C-acyltransferase (decarboxylating) | H+ + Dodecanoyl-ACP + Malonyl-acyl-carrierprotein- → CO2 + 3-oxotetradecanoyl-acp + ACP | cytosol | 2.3.1.86 | NZ_CP016211_1_13304001_13305551 or NZ_CP016211_1_13551650_13550145 or NZ_CP016211_1_13983376_13982402 or NZ_CP016211_1_3178756_3177104 or NZ_CP016211_1_3443720_3442746 or NZ_CP016211_1_5282130_5280631 or NZ_CP016211_1_5654920_5653655 or NZ_CP016211_1_5961538_5960567 or NZ_CP016211_1_8035431_8036960 or NZ_CP016211_1_8438867_8440465 or NZ_CP016211_1_9373393_9375018 | -
(3R)-3-Hydroxytetradecanoyl-[acyl-carrier-protein]:NADP+ oxidoreductase | NADP + HMA ⇌ H+ + NADPH + 3-oxotetradecanoyl-acp | cytosol | 2.3.1.86 | NZ_CP016211_1_13304001_13305551 or NZ_CP016211_1_13551650_13550145 or NZ_CP016211_1_3178756_3177104 or NZ_CP016211_1_3427563_3426823 or NZ_CP016211_1_5282130_5280631 or NZ_CP016211_1_8035431_8036960 or NZ_CP016211_1_8438867_8440465 or NZ_CP016211_1_9373393_9375018 | -
(3R)-3-Hydroxybutanoyl-[acyl-carrier-protein] hydro-lyase | (R)-3-Hydroxybutanoyl-[acyl-carrier protein] → H2O + But-2-enoyl-[acyl-carrier protein] | cytosol | 4.2.1.59, 4.2.1.58, 4.2.1.60, 4.2.1.61 | - | -
Butyryl-[acyl-carrier protein]:malonyl-CoA C-acyltransferase(decarboxylating, oxoacyl- and enoyl-reducing) | H+ + NADH + But-2-enoyl-[acyl-carrier protein] → NAD + Butyryl-ACP | cytosol | 2.3.1.86 | NZ_CP016211_1_13304001_13305551 or NZ_CP016211_1_13551650_13550145 or NZ_CP016211_1_3178756_3177104 or NZ_CP016211_1_5282130_5280631 or NZ_CP016211_1_8035431_8036960 or NZ_CP016211_1_8438867_8440465 or NZ_CP016211_1_9373393_9375018 | -
butyryl-[acyl-carrier protein]:malonyl-[acyl-carrier-protein] C-acyltransferase (decarboxylating) | H+ + Butyryl-ACP + Malonyl-acyl-carrierprotein- → CO2 + 3-Oxohexanoyl-[acp] + ACP | cytosol | 2.3.1.86 | NZ_CP016211_1_13304001_13305551 or NZ_CP016211_1_13551650_13550145 or NZ_CP016211_1_13983376_13982402 or NZ_CP016211_1_3178756_3177104 or NZ_CP016211_1_3443720_3442746 or NZ_CP016211_1_5282130_5280631 or NZ_CP016211_1_5654920_5653655 or NZ_CP016211_1_5961538_5960567 or NZ_CP016211_1_8035431_8036960 or NZ_CP016211_1_8438867_8440465 or NZ_CP016211_1_9373393_9375018 | -
(3R)-3-Hydroxyhexanoyl-[acyl-carrier-protein]:NADP+ oxidoreductase | NADP + D-3-Hydroxyhexanoyl-[acp] ⇌ H+ + NADPH + 3-Oxohexanoyl-[acp] | cytosol | 2.3.1.86 | NZ_CP016211_1_13304001_13305551 or NZ_CP016211_1_13551650_13550145 or NZ_CP016211_1_3178756_3177104 or NZ_CP016211_1_3427563_3426823 or NZ_CP016211_1_5282130_5280631 or NZ_CP016211_1_8035431_8036960 or NZ_CP016211_1_8438867_8440465 or NZ_CP016211_1_9373393_9375018 | -
3-hydroxyacyl-[acyl-carrier-protein] dehydratase (n-C4:0) | (R)-3-Hydroxyacyl-[acyl-carrier protein] ⇌ H2O + But-2-enoyl-[acyl-carrier protein] | cytosol | 4.2.1.59, 4.2.1.58, 4.2.1.60, 4.2.1.61 | - | -
(3R)-3-Hydroxybutanoyl-[acyl-carrier-protein] hydro-lyase | D-3-Hydroxyhexanoyl-[acp] ⇌ H2O + (2E)-Hexenoyl-[acp] | cytosol | 2.3.1.86 | NZ_CP016211_1_13304001_13305551 or NZ_CP016211_1_13551650_13550145 or NZ_CP016211_1_3178756_3177104 or NZ_CP016211_1_5282130_5280631 or NZ_CP016211_1_8035431_8036960 or NZ_CP016211_1_8438867_8440465 or NZ_CP016211_1_9373393_9375018 | -
Hexanoyl-[acyl-carrier protein]:malonyl-CoA C-acyltransferase(decarboxylating, oxoacyl- and enoyl-reducing) | H+ + NADH + (2E)-Hexenoyl-[acp] → NAD + Hexanoyl-ACP | cytosol | 2.3.1.86 | NZ_CP016211_1_13304001_13305551 or NZ_CP016211_1_13551650_13550145 or NZ_CP016211_1_3178756_3177104 or NZ_CP016211_1_5282130_5280631 or NZ_CP016211_1_8035431_8036960 or NZ_CP016211_1_8438867_8440465 or NZ_CP016211_1_9373393_9375018 | -
hexanoyl-[acyl-carrier protein]:malonyl-[acyl-carrier-protein] C-acyltransferase (decarboxylating) | H+ + Hexanoyl-ACP + Malonyl-acyl-carrierprotein- → CO2 + 3-oxooctanoyl-acp + ACP | cytosol | 2.3.1.86 | NZ_CP016211_1_13304001_13305551 or NZ_CP016211_1_13551650_13550145 or NZ_CP016211_1_13983376_13982402 or NZ_CP016211_1_3178756_3177104 or NZ_CP016211_1_3443720_3442746 or NZ_CP016211_1_5282130_5280631 or NZ_CP016211_1_5654920_5653655 or NZ_CP016211_1_5961538_5960567 or NZ_CP016211_1_8035431_8036960 or NZ_CP016211_1_8438867_8440465 or NZ_CP016211_1_9373393_9375018 | -
(3R)-3-Hydroxyoctanoyl-[acyl-carrier-protein]:NADP+ oxidoreductase | NADP + (R)-3-Hydroxyoctanoyl-[acyl-carrier protein] ⇌ H+ + NADPH + 3-oxooctanoyl-acp | cytosol | 2.3.1.86 | NZ_CP016211_1_13304001_13305551 or NZ_CP016211_1_13551650_13550145 or NZ_CP016211_1_3178756_3177104 or NZ_CP016211_1_3427563_3426823 or NZ_CP016211_1_5282130_5280631 or NZ_CP016211_1_8035431_8036960 or NZ_CP016211_1_8438867_8440465 or NZ_CP016211_1_9373393_9375018 | -
Hexanoyl-[acyl-carrier protein]:oxoacyl- and enoyl-reducing and thioester-hydrolysing) | H+ + NADPH + (2E)-Hexenoyl-[acp] → NADP + Hexanoyl-ACP | cytosol | 2.3.1.86, 2.3.1.85 | NZ_CP016211_1_13304001_13305551 or NZ_CP016211_1_13551650_13550145 or NZ_CP016211_1_3178756_3177104 or NZ_CP016211_1_5282130_5280631 or NZ_CP016211_1_8035431_8036960 or NZ_CP016211_1_8438867_8440465 or NZ_CP016211_1_9373393_9375018 | -
(3R)-3-Hydroxypalmitoyl-[acyl-carrier-protein] hydro-lyase | R-3-hydroxypalmitoyl-acyl-carrierprotein- ⇌ H2O + (2E)-Hexadecenoyl-[acp] | cytosol | 2.3.1.86 | NZ_CP016211_1_13304001_13305551 or NZ_CP016211_1_13551650_13550145 or NZ_CP016211_1_3178756_3177104 or NZ_CP016211_1_5282130_5280631 or NZ_CP016211_1_8035431_8036960 or NZ_CP016211_1_8438867_8440465 or NZ_CP016211_1_9373393_9375018 | -
Hexadecanoyl-[acyl-carrier protein]:malonyl-CoA C-acyltransferase(decarboxylating, oxoacyl- and enoyl-reducing) | H+ + NADH + (2E)-Hexadecenoyl-[acp] → NAD + hexadecanoyl-acp | cytosol | 2.3.1.86 | NZ_CP016211_1_13304001_13305551 or NZ_CP016211_1_13551650_13550145 or NZ_CP016211_1_3178756_3177104 or NZ_CP016211_1_5282130_5280631 or NZ_CP016211_1_8035431_8036960 or NZ_CP016211_1_8438867_8440465 or NZ_CP016211_1_9373393_9375018 | -
trans hexadecenoyl-[acp] reductase | H+ + NADH + (2E)-Hexadecenoyl-[acp] → NAD + Palmitoyl-ACP | cytosol | 1.3.1.9 | - | -
3-oxoacyl-[acyl-carrier-protein] synthase (n-C18:0) | H+ + Malonyl-acyl-carrierprotein- + Palmitoyl-ACP → CO2 + ACP + 3-Oxooctadecanoyl-[acyl-carrier protein] | cytosol | 2.3.1.179, 2.3.1.41 | NZ_CP016211_1_5654920_5653655 | -
3-oxoacyl-[acyl-carrier-protein] reductase (n-C18:0) | H+ + NADPH + 3-Oxooctadecanoyl-[acyl-carrier protein] ⇌ NADP + R-3-Hydroxyoctadecanoyl-acyl-carrierprotein- | cytosol | 1.1.1.100 | NZ_CP016211_1_3427563_3426823 | -
3-hydroxyacyl-[acyl-carrier-protein] dehydratase (n-C18:0) | R-3-Hydroxyoctadecanoyl-acyl-carrierprotein- → H2O + trans-octadec-2-enoyl-[acyl-carrier protein] | cytosol | 4.2.1.59, 4.2.1.58, 4.2.1.60, 4.2.1.61 | - | -
trans hexadecenoyl-[acp] reductase (NADPH, B-specific) | H+ + NADPH + (2E)-Hexadecenoyl-[acp] ⇌ NADP + Palmitoyl-ACP | cytosol | 1.3.1.10, 1.3.1.104, 1.3.1.39 | - | -
(3R)-3-Hydroxybutanoyl-[acyl-carrier-protein] hydro-lyase | (R)-3-Hydroxyoctanoyl-[acyl-carrier protein] → H2O + (2E)-Octenoyl-[acp] | cytosol | 2.3.1.86 | NZ_CP016211_1_13304001_13305551 or NZ_CP016211_1_13551650_13550145 or NZ_CP016211_1_3178756_3177104 or NZ_CP016211_1_5282130_5280631 or NZ_CP016211_1_8035431_8036960 or NZ_CP016211_1_8438867_8440465 or NZ_CP016211_1_9373393_9375018 | -
Octanoyl-[acyl-carrier protein]:malonyl-CoA C-acyltransferase(decarboxylating, oxoacyl- and enoyl-reducing) | H+ + NADH + (2E)-Octenoyl-[acp] → NAD + Octanoyl-ACP | cytosol | 2.3.1.86 | NZ_CP016211_1_13304001_13305551 or NZ_CP016211_1_13551650_13550145 or NZ_CP016211_1_3178756_3177104 or NZ_CP016211_1_5282130_5280631 or NZ_CP016211_1_8035431_8036960 or NZ_CP016211_1_8438867_8440465 or NZ_CP016211_1_9373393_9375018 | -
Octanoyl-[acyl-carrier protein]:malonyl-[acyl-carrier-protein] C-acyltransferase (decarboxylating) | H+ + Octanoyl-ACP + Malonyl-acyl-carrierprotein- → CO2 + 3-oxodecanoyl-acp + ACP | cytosol | 2.3.1.86 | NZ_CP016211_1_13304001_13305551 or NZ_CP016211_1_13551650_13550145 or NZ_CP016211_1_13983376_13982402 or NZ_CP016211_1_3178756_3177104 or NZ_CP016211_1_3443720_3442746 or NZ_CP016211_1_5282130_5280631 or NZ_CP016211_1_5654920_5653655 or NZ_CP016211_1_5961538_5960567 or NZ_CP016211_1_8035431_8036960 or NZ_CP016211_1_8438867_8440465 or NZ_CP016211_1_9373393_9375018 | -
(3R)-3-Hydroxydecanoyl-[acyl-carrier-protein]:NADP+ oxidoreductase | H+ + NADPH + 3-oxodecanoyl-acp → NADP + (R)-3-Hydroxydecanoyl-[acyl-carrier protein] | cytosol | 2.3.1.86 | NZ_CP016211_1_13304001_13305551 or NZ_CP016211_1_13551650_13550145 or NZ_CP016211_1_3178756_3177104 or NZ_CP016211_1_3427563_3426823 or NZ_CP016211_1_5282130_5280631 or NZ_CP016211_1_8035431_8036960 or NZ_CP016211_1_8438867_8440465 or NZ_CP016211_1_9373393_9375018 | -
(3R)-3-Hydroxybutanoyl-[acyl-carrier-protein] hydro-lyase | (R)-3-Hydroxydecanoyl-[acyl-carrier protein] ⇌ H2O + (2E)-Decenoyl-[acp] | cytosol | 2.3.1.86 | NZ_CP016211_1_13304001_13305551 or NZ_CP016211_1_13551650_13550145 or NZ_CP016211_1_3178756_3177104 or NZ_CP016211_1_5282130_5280631 or NZ_CP016211_1_8035431_8036960 or NZ_CP016211_1_8438867_8440465 or NZ_CP016211_1_9373393_9375018 | -
Decanoyl-[acyl-carrier protein]:malonyl-CoA C-acyltransferase(decarboxylating, oxoacyl- and enoyl-reducing) | H+ + NADH + (2E)-Decenoyl-[acp] → NAD + Decanoyl-ACP | cytosol | 2.3.1.86 | NZ_CP016211_1_13304001_13305551 or NZ_CP016211_1_13551650_13550145 or NZ_CP016211_1_3178756_3177104 or NZ_CP016211_1_5282130_5280631 or NZ_CP016211_1_8035431_8036960 or NZ_CP016211_1_8438867_8440465 or NZ_CP016211_1_9373393_9375018 | -
Decanoyl-[acyl-carrier protein]:malonyl-[acyl-carrier-protein] C-acyltransferase (decarboxylating) | H+ + Decanoyl-ACP + Malonyl-acyl-carrierprotein- → CO2 + 3-oxododecanoyl-acp + ACP | cytosol | 2.3.1.86 | NZ_CP016211_1_13304001_13305551 or NZ_CP016211_1_13551650_13550145 or NZ_CP016211_1_13983376_13982402 or NZ_CP016211_1_3178756_3177104 or NZ_CP016211_1_3443720_3442746 or NZ_CP016211_1_5282130_5280631 or NZ_CP016211_1_5654920_5653655 or NZ_CP016211_1_5961538_5960567 or NZ_CP016211_1_8035431_8036960 or NZ_CP016211_1_8438867_8440465 or NZ_CP016211_1_9373393_9375018 | -
(3R)-3-Hydroxydodecanoyl-[acyl-carrier-protein]:NADP+ oxidoreductase | NADP + D-3-Hydroxydodecanoyl-[acp] ⇌ H+ + NADPH + 3-oxododecanoyl-acp | cytosol | 2.3.1.86 | NZ_CP016211_1_13304001_13305551 or NZ_CP016211_1_13551650_13550145 or NZ_CP016211_1_3178756_3177104 or NZ_CP016211_1_3427563_3426823 or NZ_CP016211_1_5282130_5280631 or NZ_CP016211_1_8035431_8036960 or NZ_CP016211_1_8438867_8440465 or NZ_CP016211_1_9373393_9375018 | -
Octanoyl-[acyl-carrier protein]:malonyl-CoA C-acyltransferase(decarboxylating, oxoacyl- and enoyl-reducing and thioester-hydrolysing) | H+ + NADPH + (2E)-Octenoyl-[acp] → NADP + Octanoyl-ACP | cytosol | 2.3.1.86, 2.3.1.85 | NZ_CP016211_1_13304001_13305551 or NZ_CP016211_1_13551650_13550145 or NZ_CP016211_1_3178756_3177104 or NZ_CP016211_1_5282130_5280631 or NZ_CP016211_1_8035431_8036960 or NZ_CP016211_1_8438867_8440465 or NZ_CP016211_1_9373393_9375018 | -
(3R)-3-Hydroxypalmitoyl-[acyl-carrier-protein] hydro-lyase | HMA ⇌ H2O + (2E)-Tetradecenoyl-[acp] | cytosol | 2.3.1.86 | NZ_CP016211_1_13304001_13305551 or NZ_CP016211_1_13551650_13550145 or NZ_CP016211_1_3178756_3177104 or NZ_CP016211_1_5282130_5280631 or NZ_CP016211_1_8035431_8036960 or NZ_CP016211_1_8438867_8440465 or NZ_CP016211_1_9373393_9375018 | -
Tetradecanoyl-[acyl-carrier protein]:malonyl-CoA C-acyltransferase(decarboxylating, oxoacyl- and enoyl-reducing) | H+ + NADH + (2E)-Tetradecenoyl-[acp] → NAD + Myristoyl-ACP | cytosol | 2.3.1.86 | NZ_CP016211_1_13304001_13305551 or NZ_CP016211_1_13551650_13550145 or NZ_CP016211_1_3178756_3177104 or NZ_CP016211_1_5282130_5280631 or NZ_CP016211_1_8035431_8036960 or NZ_CP016211_1_8438867_8440465 or NZ_CP016211_1_9373393_9375018 | -
Tetradecanoyl-[acyl-carrier protein]:malonyl-[acyl-carrier-protein] C-acyltransferase (decarboxylating) | H+ + Myristoyl-ACP + Malonyl-acyl-carrierprotein- → CO2 + 3-oxohexadecanoyl-acp + ACP | cytosol | 2.3.1.86 | NZ_CP016211_1_13304001_13305551 or NZ_CP016211_1_13551650_13550145 or NZ_CP016211_1_13983376_13982402 or NZ_CP016211_1_3178756_3177104 or NZ_CP016211_1_3443720_3442746 or NZ_CP016211_1_5282130_5280631 or NZ_CP016211_1_5654920_5653655 or NZ_CP016211_1_5961538_5960567 or NZ_CP016211_1_8035431_8036960 or NZ_CP016211_1_8438867_8440465 or NZ_CP016211_1_9373393_9375018 | -
(3R)-3-Hydroxypalmitoyl-[acyl-carrier-protein]:NADP+ oxidoreductase | NADP + R-3-hydroxypalmitoyl-acyl-carrierprotein- ⇌ H+ + NADPH + 3-oxohexadecanoyl-acp | cytosol | 2.3.1.86 | NZ_CP016211_1_13304001_13305551 or NZ_CP016211_1_13551650_13550145 or NZ_CP016211_1_3178756_3177104 or NZ_CP016211_1_3427563_3426823 or NZ_CP016211_1_5282130_5280631 or NZ_CP016211_1_8035431_8036960 or NZ_CP016211_1_8438867_8440465 or NZ_CP016211_1_9373393_9375018 | -
(3R)-3-Hydroxybutanoyl-[acyl-carrier protein]:NADP+ oxidoreductase | NADP + (R)-3-Hydroxybutanoyl-[acyl-carrier protein] ⇌ H+ + NADPH + Acetoacetyl-ACP | cytosol | 2.3.1.86 | NZ_CP016211_1_13304001_13305551 or NZ_CP016211_1_13551650_13550145 or NZ_CP016211_1_3178756_3177104 or NZ_CP016211_1_3427563_3426823 or NZ_CP016211_1_5282130_5280631 or NZ_CP016211_1_8035431_8036960 or NZ_CP016211_1_8438867_8440465 or NZ_CP016211_1_9373393_9375018 | -
Acyl-[acyl-carrier-protein]:malonyl-[acyl-carrier-protein] C-acyltransferase (decarboxylating) | H+ + Malonyl-acyl-carrierprotein- + Acetyl-ACP → CO2 + Acetoacetyl-ACP + ACP | cytosol | 2.3.1.86 | NZ_CP016211_1_13304001_13305551 or NZ_CP016211_1_13551650_13550145 or NZ_CP016211_1_13983376_13982402 or NZ_CP016211_1_3178756_3177104 or NZ_CP016211_1_3443720_3442746 or NZ_CP016211_1_5282130_5280631 or NZ_CP016211_1_5654920_5653655 or NZ_CP016211_1_5961538_5960567 or NZ_CP016211_1_8035431_8036960 or NZ_CP016211_1_8438867_8440465 or NZ_CP016211_1_9373393_9375018 | -
Dodecanoyl-[acyl-carrier protein]: malonyl-CoA C-acyltransferase(decarboxylating, oxoacyl- and enoyl-reducing and thioester-hydrolysing) | H+ + NADPH + (2E)-Dodecenoyl-[acp] → NADP + Dodecanoyl-ACP | cytosol | 2.3.1.86, 2.3.1.85 | NZ_CP016211_1_13304001_13305551 or NZ_CP016211_1_13551650_13550145 or NZ_CP016211_1_3178756_3177104 or NZ_CP016211_1_5282130_5280631 or NZ_CP016211_1_8035431_8036960 or NZ_CP016211_1_8438867_8440465 or NZ_CP016211_1_9373393_9375018 | -
acyl-[acyl-carrier-protein]:NAD+ oxidoreductase | H+ + NADH + trans-2,3-Dehydroacyl-[acyl-carrier protein] → NAD + Acyl-[acyl-carrier protein] | cytosol | 1.3.1.9 | - | -
Acyl-[acyl-carrier protein]:NADP+ oxidoreductase (A-specific) | H+ + NADPH + trans-2,3-Dehydroacyl-[acyl-carrier protein] → NADP + Acyl-[acyl-carrier protein] | cytosol | 1.3.1.10, 1.3.1.104, 1.3.1.39 | - | -
(3R)-3-Hydroxypalmitoyl-[acyl-carrier protein] hydro-lyase | R-3-hydroxypalmitoyl-acyl-carrierprotein- ⇌ H2O + 2-Hexadecenoyl-[acyl-carrier protein] | cytosol | 4.2.1.59, 4.2.1.58, 4.2.1.60, 4.2.1.61 | - | -
rxn07579 | H+ + NADH + (2E)-Octadecenoyl-[acp] → NAD + Stearoyl-[acyl-carrier protein] | cytosol | 1.3.1.9 | - | -
3-oxoacyl-[acyl-carrier-protein] synthase (n-C12:1) | H+ + Malonyl-acyl-carrierprotein- + cis-dec-3-enoyl-[acyl-carrier protein] → CO2 + ACP + 3-oxo-cis-dodec-5-enoyl-[acyl-carrier protein] | cytosol | 2.3.1.179, 2.3.1.41 | NZ_CP016211_1_5654920_5653655 | -
3-oxoacyl-[acyl-carrier-protein] reductase (n-C12:1) | H+ + NADPH + 3-oxo-cis-dodec-5-enoyl-[acyl-carrier protein] ⇌ NADP + (R)-3-hydroxy-cis-dodec-5-enoyl-[acyl-carrier protein] | cytosol | 1.1.1.100 | NZ_CP016211_1_3427563_3426823 | -
3-hydroxyacyl-[acyl-carrier-protein] dehydratase (n-C12:1) | (R)-3-hydroxy-cis-dodec-5-enoyl-[acyl-carrier protein] → H2O + trans-3-cis-5-dodecenoyl-[acyl-carrier protein] | cytosol | 4.2.1.59, 4.2.1.58, 4.2.1.60, 4.2.1.61 | - | -
enoyl-[acyl-carrier-protein] reductase (NADH) (n-C12:1) | H+ + NADH + trans-3-cis-5-dodecenoyl-[acyl-carrier protein] ⇌ NAD + cis-dodec-5-enoyl-[acyl-carrier protein] | cytosol | 1.3.1.9 | - | -
3-oxoacyl-[acyl-carrier-protein] synthase (n-C14:1) | H+ + Malonyl-acyl-carrierprotein- + cis-dodec-5-enoyl-[acyl-carrier protein] → CO2 + ACP + 3-oxo-cis-myristol-7-eoyl-[acyl-carrier protein] | cytosol | 2.3.1.179, 2.3.1.41 | NZ_CP016211_1_5654920_5653655 | -
3-oxoacyl-[acyl-carrier-protein] reductase (n-C14:1) | H+ + NADPH + 3-oxo-cis-myristol-7-eoyl-[acyl-carrier protein] ⇌ NADP + (R)-3-hydroxy-cis-myristol-7-eoyl-[acyl-carrier protein] | cytosol | 1.1.1.100 | NZ_CP016211_1_3427563_3426823 | -
3-hydroxyacyl-[acyl-carrier-protein] dehydratase (n-C14:1) | (R)-3-hydroxy-cis-myristol-7-eoyl-[acyl-carrier protein] → H2O + trans-3-cis-7-myristoleoyl-[acyl-carrier protein] | cytosol | 4.2.1.59, 4.2.1.58, 4.2.1.60, 4.2.1.61 | - | -
enoyl-[acyl-carrier-protein] reductase (NADH) (n-C14:1) | H+ + NADH + trans-3-cis-7-myristoleoyl-[acyl-carrier protein] ⇌ NAD + Tetradecenoyl-ACP | cytosol | 1.3.1.9 | - | -
3-oxoacyl-[acyl-carrier-protein] synthase (n-C16:1) | H+ + Malonyl-acyl-carrierprotein- + Tetradecenoyl-ACP → CO2 + ACP + 3-oxo-cis-palm-9-eoyl-[acyl-carrier protein] | cytosol | 2.3.1.179, 2.3.1.41 | NZ_CP016211_1_5654920_5653655 | -
3-oxoacyl-[acyl-carrier-protein] reductase (n-C16:1) | H+ + NADPH + 3-oxo-cis-palm-9-eoyl-[acyl-carrier protein] ⇌ NADP + (R)-3-hydroxy-cis-palm-9-eoyl-[acyl-carrier protein] | cytosol | 1.1.1.100 | NZ_CP016211_1_3427563_3426823 | -
3-hydroxyacyl-[acyl-carrier-protein] dehydratase (n-C16:1) | (R)-3-hydroxy-cis-palm-9-eoyl-[acyl-carrier protein] → H2O + trans-3-cis-9-palmitoleoyl-[acyl-carrier protein] | cytosol | 4.2.1.59, 4.2.1.58, 4.2.1.60, 4.2.1.61 | - | -
enoyl-[acyl-carrier-protein] reductase (NADH) (n-C16:1) | H+ + NADH + trans-3-cis-9-palmitoleoyl-[acyl-carrier protein] ⇌ NAD + Hexadecenoyl-ACP | cytosol | 1.3.1.9 | - | -
3-oxoacyl-[acyl-carrier-protein] synthase (n-C18:1) | H+ + Malonyl-acyl-carrierprotein- + Hexadecenoyl-ACP → CO2 + ACP + 3-oxo-cis-vacc-11-enoyl-[acyl-carrier protein] | cytosol | 2.3.1.179, 2.3.1.41 | NZ_CP016211_1_5654920_5653655 | -
3-oxoacyl-[acyl-carrier-protein] reductase (n-C18:1) | H+ + NADPH + 3-oxo-cis-vacc-11-enoyl-[acyl-carrier protein] ⇌ NADP + (R)-3-hydroxy-cis-vacc-11-enoyl-[acyl-carrier protein] | cytosol | 1.1.1.100 | NZ_CP016211_1_3427563_3426823 | -
3-hydroxyacyl-[acyl-carrier-protein] dehydratase (n-C18:1) | (R)-3-hydroxy-cis-vacc-11-enoyl-[acyl-carrier protein] → H2O + trans-3-cis-11-vacceoyl-[acyl-carrier protein] | cytosol | 4.2.1.59, 4.2.1.58, 4.2.1.60, 4.2.1.61 | - | -
enoyl-[acyl-carrier-protein] reductase (NADH) (n-C18:1) | H+ + NADH + trans-3-cis-11-vacceoyl-[acyl-carrier protein] ⇌ NAD + Octadecenoyl-ACP | cytosol | 1.3.1.9 | - | -
b-ketoacyl synthetase (Iso-C14:0) | 12 H+ + 8 NADPH + 4 Malonyl-acyl-carrierprotein- + Iso-C6:0 ACP → 4 CO2 + 4 H2O + 8 NADP + 4 ACP + Iso-C14:0 ACP | cytosol | 2.3.1.179, 2.3.1.41 | NZ_CP016211_1_5654920_5653655 | -
b-ketoacyl synthetase (Iso-C15:0) | 12 H+ + 8 NADPH + 4 Malonyl-acyl-carrierprotein- + Iso-C7:0 ACP → 4 CO2 + 4 H2O + 8 NADP + 4 ACP + iso-C15:0 ACP | cytosol | 2.3.1.179, 2.3.1.41 | NZ_CP016211_1_5654920_5653655 | -
b-ketoacyl synthetase (C15:0) | 15 H+ + 10 NADPH + 5 Malonyl-acyl-carrierprotein- + Fatty Acid (n-C5:0 ACP) → 5 CO2 + 5 H2O + 10 NADP + 5 ACP + pentadecanoyl-ACP (n-C15:0ACP) | cytosol | 2.3.1.179, 2.3.1.41 | NZ_CP016211_1_5654920_5653655 | -
b-ketoacyl synthetase (Iso-C16:0) | 15 H+ + 10 NADPH + 5 Malonyl-acyl-carrierprotein- + Iso-C6:0 ACP → 5 CO2 + 5 H2O + 10 NADP + 5 ACP + Iso-C16:0 ACP | cytosol | 2.3.1.179, 2.3.1.41 | NZ_CP016211_1_5654920_5653655 | -
b-ketoacyl synthetase (C17:0) | 18 H+ + 12 NADPH + 6 Malonyl-acyl-carrierprotein- + Fatty Acid (n-C5:0 ACP) → 6 CO2 + 6 H2O + 12 NADP + 6 ACP + heptadecanoyl-ACP (n-C17:0ACP) | cytosol | 2.3.1.179, 2.3.1.41 | NZ_CP016211_1_5654920_5653655 | -